Pathway: Peroxisome - Rhodoferax aquaticus
KEGG pathway rhg04146
Organism: Rhodoferax aquaticus (Prokaryotes > Bacteria > Betaproteobacteria > Rhodoferax)
Derived from the reference map by orthology, which does not show that the pathway is active here.
Class: Cellular Processes > Transport and catabolism

[Genes]
* EXZ61_10300: CoA transferase [K01796; EC 5.1.99.4]
* EXZ61_02355: long-chain-fatty-acid--CoA ligase [K01897; EC 6.2.1.3]
* EXZ61_04000: long-chain fatty acid--CoA ligase [K01897; EC 6.2.1.3]
* EXZ61_04260: long-chain fatty acid--CoA ligase [K01897; EC 6.2.1.3]
* EXZ61_16225: AMP-binding acetyl-CoA synthetase [K01897; EC 6.2.1.3]
* EXZ61_16725: AMP-binding acetyl-CoA synthetase [K01897; EC 6.2.1.3]
* EXZ61_07750: FAD-binding oxidoreductase [K00803; EC 2.5.1.26]
* EXZ61_03380: NADP-dependent isocitrate dehydrogenase [K00031; EC 1.1.1.42]
* EXZ61_07660: NADP-dependent isocitrate dehydrogenase [K00031; EC 1.1.1.42]
* EXZ61_18520: hydroxymethylglutaryl-CoA lyase [K01640; EC 4.1.3.4]
* EXZ61_07650: superoxide dismutase [Fe] [K04564; EC 1.15.1.1]
* EXZ61_13270: superoxide dismutase [K04564; EC 1.15.1.1]
